Thiamine biosynthesis in Opitutaceae bacterium TAV5

Genome GCA_000242935.3 (Verrucomicrobiota); 8 of 11 orthologous groups present.

- ThiC, 4-amino-2-methyl-5-hydroxymethylpyrimidine (HMP) synthase ThiC (COG0422; EC 4.1.99.17): OPIT5_01375 (AHF89113.1, 667 aa)
  5-amino-1-(5-phospho-beta-D-ribosyl)imidazole + S-adenosyl-L-methionine = 4-amino-2-methyl-5-(phosphooxymethyl)pyrimidine + CO + 5'-deoxyadenosine + formate + L-methionine + 3 H(+)
- ThiD, Hydroxymethylpyrimidine/phosphomethylpyrimidine kinase (COG0351; EC 2.7.1.49;EC 2.7.4.7): OPIT5_22975 (AHF92663.1, 276 aa)
  4-amino-5-hydroxymethyl-2-methylpyrimidine + ATP = 4-amino-2-methyl-5-(phosphooxymethyl)pyrimidine + ADP + H(+); 4-amino-2-methyl-5-(phosphooxymethyl)pyrimidine + ATP = 4-amino-2-methyl-5-(diphosphooxymethyl)pyrimidine + ADP
- ThiS, Sulfur carrier protein ThiS (COG2104): OPIT5_01380 (AHF89114.1, 67 aa)
- ThiE, Thiamine monophosphate synthase (COG0352; EC 2.5.1.3): OPIT5_01385 (AHF89115.1, 205 aa), OPIT5_22970 (AHF92662.1, 228 aa)
  (1) 2-[(2R,5Z)-2-carboxy-4-methylthiazol-5(2H)-ylidene]ethyl phosphate + 4-amino-2-methyl-5-(diphosphooxymethyl)pyrimidine + 2 H(+) = thiamine phosphate + CO2 + diphosphate. (2) 2-(2-carboxy-4-methylthiazol-5-yl)ethyl phosphate + 4-amino-2-methyl-5-(diphosphooxymethyl)pyrimidine + 2 H(+) = thiamine phosphate + CO2 + diphosphate. (3) 4-methyl-5-(2-phosphooxyethyl)-thiazole + 4-amino-2-methyl-5-(diphosphooxymethyl)pyrimidine + H(+) = thiamine phosphate + diphosphate
- ThiG, Thiazole synthase ThiGH, ThiG subunit (COG2022; EC 2.8.1.10): OPIT5_01390 (AHF89116.1, 261 aa)
  [ThiS sulfur-carrier protein]-C-terminal-Gly-aminoethanethioate + 2-iminoacetate + 1-deoxy-D-xylulose 5-phosphate = [ThiS sulfur-carrier protein]-C-terminal Gly-Gly + 2-[(2R,5Z)-2-carboxy-4-methylthiazol-5(2H)-ylidene]ethyl phosphate + 2 H2O + H(+)
- ThiH, 2-iminoacetate synthase ThiH (COG1060; EC 4.1.99.19): OPIT5_01395 (AHF89117.1, 414 aa)
  L-tyrosine + S-adenosyl-L-methionine + NADPH = 2-iminoacetate + 4-methylphenol + 5'-deoxyadenosine + L-methionine + NADP(+)
- ThiL, Thiamine monophosphate kinase (COG0611; EC 2.7.4.16): OPIT5_23005 (AHF92667.1, 339 aa)
  thiamine phosphate + ATP = thiamine diphosphate + ADP
- ThiM, Hydroxyethylthiazole kinase (COG2145; EC 2.7.1.50): OPIT5_22965 (AHF92661.1, 279 aa)
  5-(2-hydroxyethyl)-4-methylthiazole + ATP = 4-methyl-5-(2-phosphooxyethyl)-thiazole + ADP + H(+)
Not found in this genome: ThiI (COG0301), ThiN (COG1564), ThiR (COG1992)
